L-methionine biosynthesis via salvage pathway in Pradoshia eiseniae

Class: Amino-acid biosynthesis. Proteins placed by automatic annotation (unreviewed entries).

Sub-pathway: S-methyl-5-thio-alpha-D-ribose 1-phosphate from S-methyl-5'-thioadenosine (hydrolase route)
Step 1 of 2: adenosylhomocysteine nucleosidase (EC 3.2.2.9); methylthioadenosine nucleosidase (EC 3.2.2.16). Genes: mtnN (CYL18_00560, A0A2S7N328)
  S-methyl-5'-thioadenosine + H2O = 5-(methylsulfanyl)-D-ribose + adenine [RHEA:13617]
  5'-deoxyadenosine + H2O = 5-deoxy-D-ribose + adenine [RHEA:29859]
  S-adenosyl-L-homocysteine + H2O = S-(5-deoxy-D-ribos-5-yl)-L-homocysteine + adenine [RHEA:17805]
